Glycosylphosphatidylinositol-anchor biosynthesis in Amycolatopsis keratiniphila

Class: Glycolipid biosynthesis. Proteins placed by automatic annotation (unreviewed entries).

Other members. Genes: AORI_3923 (R4T7C8)
